RNA biosynthesis > RNA polymerase II-dependent transcription > transcription co-activation > MEDIATOR complex > other components > component MED34
Chenopodium quinoa, MapMan bin assignment (PLAZA 5.0)

Identifier: 15.3.4.4.5.3
Parent bin: RNA biosynthesis > RNA polymerase II-dependent transcription > transcription co-activation > MEDIATOR complex > other components

Genes assigned to this bin (2):
- LOC110732701 (mediator of RNA polymerase II transcription subunit 34)
- LOC110692790 (mediator of RNA polymerase II transcription subunit 34-like)
